Autophagy - other - Cyprinodon variegatus (sheepshead minnow)
KEGG pathway cvg04136
Organism: Cyprinodon variegatus (sheepshead minnow) (Eukaryotes > Animals > Fishes > other Teleostei)
The steps and any description are KEGG's general ones. This genome's genes are matched to them by orthology.
Class: Cellular Processes > Transport and catabolism

[Interactions and regulation (reference wiring, genes placed by orthology)]
- rptor binds mtor.
- mtor binds mlst8.
- The complex of rptor + mtor + mlst8 inhibits the complex of ulk2 + atg13 + atg101 by phosphorylation.
- The complex of rptor + mtor + mlst8 activates igbp1.
- igbp1 activates ppp2ca/107084657 [PPP2C]/107085894 [PPP2C].
- ppp2ca/107084657 [PPP2C]/107085894 [PPP2C] inhibits the complex of ulk2 + atg13 + atg101 by dephosphorylation.
- ulk2 activates atg13.
- atg13 binds atg101.
- pik3c3 activates 1-Phosphatidyl-D-myo-inositol by phosphorylation.
- atg10 activates atg12.
- atg5 binds atg12.
- atg16l1 binds the complex of atg12 + atg5.
- The complex of atg16l1 + atg12 + atg5 indirectly activates gabarapa group (gabarapa, gabarapl2, zgc:92606, 107094242 [GABARAP]).
- The complex of atg16l1 + atg12 + atg5 activates atg3.
- atg3 activates gabarapa group.
- atg4b group (atg4b, atg4da, atg4c, 107087654 [ATG4]) activates gabarapa group.
- atg4b group inhibits the complex of gabarapa group + Phosphatidylethanolamine.
- atg7 activates atg12 and gabarapa group.

[Genes]
- pik3c3 (107085215): phosphatidylinositol 3-kinase catalytic subunit type 3 [K00914; EC 2.7.1.137]
- 107084657: serine/threonine-protein phosphatase 2A catalytic subunit beta isoform [K04382; EC 3.1.3.16]
- 107085894: serine/threonine-protein phosphatase 2A catalytic subunit alpha isoform [K04382; EC 3.1.3.16]
- ppp2ca (107090677): serine/threonine-protein phosphatase 2A catalytic subunit alpha isoform [K04382; EC 3.1.3.16]
- mtor (107086709): serine/threonine-protein kinase mTOR [K07203; EC 2.7.11.1]
- rptor (107085497): regulatory-associated protein of mTOR isoform X1 [K07204]
- mlst8 (107086237): target of rapamycin complex subunit LST8 [K08266]
- ulk2 (107091207): serine/threonine-protein kinase ULK2 [K08269; EC 2.7.11.1]
- atg13 (107092207): autophagy-related protein 13 isoform X1 [K08331]
- pik3r4 (107095531): phosphoinositide 3-kinase regulatory subunit 4 [K08333; EC 2.7.11.1]
- becn1 (107094713): beclin-1 isoform X1 [K08334]
- atg12 (107082222): ubiquitin-like protein ATG12 [K08336]
- atg7 (107087528): ubiquitin-like modifier-activating enzyme ATG7 [K08337]
- atg5 (107094598): autophagy protein 5 [K08339]
- zgc:92606 (107082238): gamma-aminobutyric acid receptor-associated protein-like 1 [K08341]
- gabarapa (107087787): gamma-aminobutyric acid receptor-associated protein [K08341]
- 107094242: gamma-aminobutyric acid receptor-associated protein-like 2 [K08341]
- gabarapl2 (107099707): gamma-aminobutyric acid receptor-associated protein-like 2 isoform X1 [K08341]
- atg4b (107082428): cysteine protease ATG4B [K08342; EC 3.4.22.-]
- atg4da (107082744): cysteine protease ATG4D [K08342; EC 3.4.22.-]
- 107087654: cysteine protease ATG4D-like [K08342; EC 3.4.22.-]
- atg4c (107103583): cysteine protease ATG4C isoform X1 [K08342; EC 3.4.22.-]
- atg3 (107098090): ubiquitin-like-conjugating enzyme ATG3 [K08343]
- igbp1 (107080836): immunoglobulin-binding protein 1 [K17606]
- atg10 (107102702): ubiquitin-like-conjugating enzyme ATG10 isoform X1 [K17888]
- atg16l1 (107103486): autophagy-related protein 16-1 isoform X1 [K17890]
- atg2a (107087903): autophagy-related protein 2 homolog A [K17906]
- atg2b (107092403): autophagy-related protein 2 homolog B [K17906]
- atg9a (107096179): autophagy-related protein 9A [K17907]
- atg9b (107100460): autophagy-related protein 9A-like [K17907]
- wipi2 (107087197): WD repeat domain phosphoinositide-interacting protein 2 isoform X1 [K17908]
- 107100320: WD repeat domain phosphoinositide-interacting protein 1-like [K17908]
- wipi1 (107101030): WD repeat domain phosphoinositide-interacting protein 1 [K17908]
- atg101 (107097471): autophagy-related protein 101 [K19730]
